One subsystem of Path2Models BMID000000141409, a genome-scale metabolic model of Moniliophthora perniciosa (strain FA553 / isolate CP02): 2 reactions and 6 genes.
The model assigns no subsystems; reactions are grouped by the KEGG pathway of their KEGG reaction, so a group may be only a fragment of its pathway. Arrows are two-way because the pipeline did not curate directions.

reaction | equation | compartment | EC | gene rule | PMID
(7E,9E,11Z,14Z)-(5S,6S)-5,6-Epoxyicosa-7,9,11,14-tetraenoate hydrolase | H2O + leukotriene A4(1-) ⇌ leukotriene B4(1-) | intracellular | 3.3.2.6 | MPER_02716 or MPER_07004 | -
(5-Glutamyl)-peptide:amino-acid 5-glutamyltransferase | H(+) + an L-amino acid + leukotriene C4 ⇌ 5-L-glutamyl amino acid + leukotriene D4 | intracellular | 2.3.2.2 | MPER_03026 or MPER_03102 or MPER_03861 or MPER_12738 | -

Genes: MPER_02716, MPER_07004, MPER_03026, MPER_03102, MPER_03861, MPER_12738

Subsystem: Arachidonic acid metabolism